# C5-Branched dibasic acid metabolism - Methylocystis bryophila
KEGG pathway mbry00660
Organism: Methylocystis bryophila (Prokaryotes > Bacteria > Alphaproteobacteria > Methylocystis)
Projected from a reference pathway through KEGG orthologs, so not all of it need apply to this organism.
Class: Metabolism > Carbohydrate metabolism

## Isoleucine biosynthesis, pyruvate => 2-oxobutanoate (module M00535, partly present)
1. Pyruvate => (R)-2-Methylmalate. Reaction R07399. No gene is listed for this step.
2. (R)-2-Methylmalate <=> 2-Methylmaleate. (R)-2-Methylmalate <=> 2-Methylmaleate + H2O (R03896, EC 4.2.1.35). Catalysed by 3-isopropylmalate/(R)-2-methylmalate dehydratase large subunit: B1812_10140; 3-isopropylmalate/(R)-2-methylmalate dehydratase small subunit: B1812_12695.
3. 2-Methylmaleate <=> D-erythro-3-Methylmalate. 2-Methylmaleate + H2O <=> D-erythro-3-Methylmalate (R03898, EC 4.2.1.35). Catalysed by 3-isopropylmalate/(R)-2-methylmalate dehydratase large subunit: B1812_10140; 3-isopropylmalate/(R)-2-methylmalate dehydratase small subunit: B1812_12695.
4. D-erythro-3-Methylmalate <=> 2-Oxobutanoate. 2-Oxobutanoate + CO2 + NADH + H+ <=> D-erythro-3-Methylmalate + NAD+ (R00994, EC 1.1.1.85). Catalysed by 3-isopropylmalate dehydrogenase: B1812_12315.

## Further reactions
  Pyruvate => (S)-2-Acetolactate. (S)-2-Acetolactate + CO2 <=> 2 Pyruvate (R00226, EC 2.2.1.6). Catalysed by acetolactate synthase I/II/III large subunit: B1812_19675, B1812_19980; acetolactate synthase I/III small subunit: B1812_19990.
  Propanoyl-CoA + Glyoxylate <=> L-erythro-3-Methylmalyl-CoA (R00934, EC 4.1.3.24). Catalysed by malyl-CoA/(S)-citramalyl-CoA lyase: B1812_00060, B1812_17545.
  L-erythro-3-Methylmalyl-CoA <=> 2-Methylfumaryl-CoA. L-erythro-3-Methylmalyl-CoA <=> 2-Methylfumaryl-CoA + H2O (R05076, EC 4.2.1.148). Catalysed by 2-methylfumaryl-CoA hydratase: B1812_00605.
  Itaconate <=> Itaconyl-CoA. ATP + Itaconate + CoA <=> ADP + Orthophosphate + Itaconyl-CoA (R02404, EC 6.2.1.5). Catalysed by succinyl-CoA synthetase alpha subunit: B1812_11090; succinyl-CoA synthetase beta subunit: B1812_02340.
  (3S)-Citramalyl-CoA <=> Pyruvate. (3S)-Citramalyl-CoA <=> Acetyl-CoA + Pyruvate (R00237, EC 4.1.3.25). Catalysed by malyl-CoA/(S)-citramalyl-CoA lyase: B1812_00060, B1812_17545.
